Organism: Quercus suber
Source: CorkoakCyc enzyme list, placed on PMN pathways by enzyme name (computationally predicted pathway/genome database)

Reactions in order:
1. (2S)-naringenin + dioxygen + NADPH => apigenin + NADP+ + 2 H2O (EC 1.14.13)
   enzyme: apigenin synthase, encoded by LOC111983911
2. apigenin + a reduced [NADPH-hemoprotein reductase] + dioxygen => luteolin + an oxidized [NADPH-hemoprotein reductase] + H2O (EC 1.14.14.82)
   no enzyme is linked to this step in the database
3. S-adenosyl-L-methionine + luteolin => H+ + S-adenosyl-L-homocysteine + chrysoeriol (EC 2.1.1.42)
   no enzyme is linked to this step in the database
4. chrysoeriol + a reduced [NADPH-hemoprotein reductase] + dioxygen => 3'-O-methyltricetin + an oxidized [NADPH-hemoprotein reductase] + H2O (EC 1.14.14.M29)
   no enzyme is linked to this step in the database
5. S-adenosyl-L-methionine + 3'-O-methyltricetin => H+ + S-adenosyl-L-homocysteine + 3',5'-O-dimethyltricetin (EC 2.1.1.169)
   no enzyme is linked to this step in the database

Genes (1): LOC111983911

Pathway name: tricin biosynthesis

Identifier: PWY-7995
Pathway class: Flavonol Biosynthesis
Linked pathways: (2S)-naringenin -> flavonoid biosynthesis
Expected taxonomic range: Magnoliopsida
Expected taxonomic range: Magnoliopsida
References: PMID 26082402, 20730995, 25667313, 17350657, 17089164, 22705359, 20006366, 17943312

Summary (from the reference record of this pathway):
Tricin is a flavonoid typically distributed in sedges, palms, and grasses, including cereal crops such as rice (Oryza sativa), wheat (Triticum aestivum), barley (Hordeum vulgare), maize (Zea mays), and sorghum (Sorghum bicolor). It is found mostly as O-linked conjugates that serve as allelochemicals [PMID 20730995] and insect deterrents. Tricin is also found as a flavonoid monomer in monocot lignin, representing the first non-monolignol monomer involved in lignification [PMID 25667313]. Tricin is considered a major candidate to be developed as a nutraceutical because of its antioxidant [PMID 17350657], anticancer [PMID 17089164], anti-inflammatory [PMID 22705359], and cardiovascular-protective properties [PMID 20006366]. Tricin is produced in rice from the flavanone (2S)-naringenin, which is converted into the flavone apigenin. Two enzymatically distinct flavone synthases occur in plants - the soluble Fe2+/2-oxoglutarate-dependent dioxygenase EC 1.14.20.5, flavone synthase I, and the cytochrome P-450 EC 1.14.19.76, flavone synthase II. It has been shown that only the latter contributes to tricin formation, forming [PMID 26082402]. apigenin is hydroxylated at the C-3' position, followed by methylation of the hydroxyl group to form chrysoeriol. The main enzyme responsible for the hydroxylation is the cytochrmome P-450 CYP75B4, as a mutation in this gene results in complete absence of tricin derivatives [PMID 26082402]. The methylation can be catalyzed by a number of O-methyltransferases, such as ROMT-9 [PMID 26082402] and ROMT-15 [PMID 17943312]. CYP75B4 then catalyzes an additional hydroxylation, this time at position 5', forming selgin, which is methylated to tricin [PMID 26082402]. Note that tricin can also be formed from tricetin by the action of EC 2.1.1.175, tricin synthase, as described in tricetin methylation.
